Alanine and Aspartate Metabolism in Bacillus ginsengihumi J57
Subsystem of EMBL GEMs Bacillus ginsengihumi J57, a genome-scale metabolic model of Bacillus ginsengihumi J57. It holds 5 reactions and 7 genes.
The model file names no subsystems; reactions are grouped by the subsystem or pathway that their identifiers have in BiGG, VMH, KEGG or MetaCyc, so a group may be only a fragment of its pathway.

1. Alanine racemase, EC 5.1.1.1
   L-Alanine ⇌ D-Alanine  (cytosol)
   Genes: WP_025731228.1

2. L-asparaginase, EC 3.5.1.38
   L-Asparagine + H2O → L-Aspartate + Ammonium  (cytosol)
   Genes: G4D61_RS11995 or WP_025729588.1

3. Asparagine synthase (glutamine-hydrolysing), EC 6.3.5.4
   L-Aspartate + ATP + L-Glutamine + H2O → AMP + L-Asparagine + L-Glutamate + H+ + Diphosphate  (cytosol)
   Genes: asnB or asnB

4. Aspartate transaminase, EC 2.6.1.1
   2-Oxoglutarate + L-Aspartate ⇌ L-Glutamate + Oxaloacetate  (cytosol)
   Genes: G4D61_RS15435 or WP_025730982.1

5. L-aspartate oxidase, EC 1.4.3.2
   L-Aspartate + H2O + O2 → Hydrogen peroxide + Ammonium + Oxaloacetate  (cytosol)
   Genes: WP_025730718.1

Genes: WP_025731228.1, G4D61_RS11995, WP_025729588.1, asnB, WP_025730718.1, G4D61_RS15435, WP_025730982.1